Iron-sulfur cluster biosynthesis in Gloeobacter kilaueensis JS1

Class: Cofactor biosynthesis. Proteins placed by automatic annotation (unreviewed entries).

Member: cysteine desulfurase (EC 2.8.1.7). Genes: iscS (GKIL_3448, U5QPY7)
  (sulfur carrier)-H + L-cysteine = (sulfur carrier)-SH + L-alanine [RHEA:43892]
